Phosphatidylethanolamine biosynthesis in Pontibacter diazotrophicus

Class: Phospholipid metabolism. Proteins placed by automatic annotation (unreviewed entries).

Sub-pathway: phosphatidylethanolamine from CDP-diacylglycerol
Step 2 of 2: phosphatidylserine decarboxylase (EC 4.1.1.65). Genes: psd (DXT99_17405, A0A3D8L8S5)
  a 1,2-diacyl-sn-glycero-3-phospho-L-serine + H(+) = a 1,2-diacyl-sn-glycero-3-phosphoethanolamine + CO2 [RHEA:20828]
